Organism: Aegilops tauschii
Source: MapMan bin assignment (PLAZA 5.0)

Genes assigned to this bin (1):
- AET5Gv21152700

MapMan bin: Protein biosynthesis > ribosome biogenesis > rRNA biosynthesis > rRNA transcription > rDNA transcriptional regulator (NOF1)
Identifier: 17.1.1.1.2
Parent bin: Protein biosynthesis > ribosome biogenesis > rRNA biosynthesis > rRNA transcription
